Target: ZNHIT6
Organism: Homo sapiens
Evidence: text mining, prediction, high-throughput screens or automatic expansion of pathway diagrams; not curated as such by hand
Identifier: Q9NWK9
Protein name: Box C/D snoRNA protein 1

Text-mined or predicted regulation:
- Transcription factors without a cited paper, each regulates transcription of ZNHIT6: CTCF, ESR1, ETS1, FOXA1, HNF4A [PAZAR, DoRothEA confidence D]; DUX4 [ReMap, DoRothEA confidence D]